Ubiquitin mediated proteolysis - Drosophila arizonae
KEGG pathway daz04120
Organism: Drosophila arizonae (Eukaryotes > Animals > Insects > Diptera)
The steps and any description are KEGG's general ones. This genome's genes are matched to them by orthology.
Class: Genetic Information Processing > Folding, sorting and degradation

## Genes
- RpL40 (108611961): ubiquitin-60S ribosomal protein L40 [K02927]
- RpS27A (108610432): ubiquitin-40S ribosomal protein S27a [K02977]
- Ubi-p63E (108613051): ubiquitin [K02977]
- Uba1 (108616049): ubiquitin-like modifier-activating enzyme 1 [K03178; EC 6.2.1.45]
- Aos1 (108621159): SUMO-activating enzyme subunit 1 [K10684; EC 6.2.1.45]
- Uba2 (108614373): SUMO-activating enzyme subunit 2 [K10685; EC 6.2.1.45]
- Ubc6 (108612136): ubiquitin-conjugating enzyme E2-17 kDa [K10573; EC 2.3.2.23]
- vih (108612864): ubiquitin-conjugating enzyme E2 C [K06688; EC 2.3.2.23]
- 108614641: ubiquitin-conjugating enzyme E2 4-like [K06689; EC 2.3.2.23]
- eff (108619187): ubiquitin-conjugating enzyme E2-17 kDa [K06689; EC 2.3.2.23]
- Ubc2 (108611784): ubiquitin-conjugating enzyme E2-24 kDa [K20217; EC 2.3.2.23]
- 108620231: ubiquitin-conjugating enzyme E2 E1 [K20217; EC 2.3.2.23]
- Ubc87F (108620853): ubiquitin-conjugating enzyme E2 G1 [K10575; EC 2.3.2.23]
- Ube2g1 (108621752): ubiquitin-conjugating enzyme E2 G1 isoform X1 [K10575; EC 2.3.2.23]
- Ubc7 (108618605): ubiquitin-conjugating enzyme E2 G2 [K04555; EC 2.3.2.23]
- 108609167: ubiquitin-conjugating enzyme E2 H [K10576; EC 2.3.2.23]
- UbcE2H (108619863): ubiquitin-conjugating enzyme E2 H [K10576; EC 2.3.2.23]
- lwr (108610740): SUMO-conjugating enzyme UBC9-B [K10577]
- 108620803: ubiquitin-conjugating enzyme E2 J2 [K04554; EC 2.3.2.23]
- Ubc4 (108613162): ubiquitin-conjugating enzyme E2-22 kDa [K04649; EC 2.3.2.23]
- 108618827: ubiquitin-conjugating enzyme E2-22 kDa-like [K04649; EC 2.3.2.23]
- 108620663: ubiquitin-conjugating enzyme E2-22 kDa-like [K04649; EC 2.3.2.23]
- 108614395: ubiquitin-conjugating enzyme E2 L3 [K04552; EC 2.3.2.23]
- Ubc10 (108616480): ubiquitin-conjugating enzyme E2 L3 [K04552; EC 2.3.2.23]
- Ubc84D (108621419): ubiquitin-conjugating enzyme E2-18 kDa [K04552; EC 2.3.2.23]
- UbcE2M (108614001): nedd8-conjugating enzyme Ubc12 [K10579; EC 2.3.2.34]
- 108620107: ubiquitin-conjugating enzyme E2 N [K10580; EC 2.3.2.23]
- 108621341: ubiquitin-conjugating enzyme E2 N [K10580; EC 2.3.2.23]
- 108621457: (E3-independent) E2 ubiquitin-conjugating enzyme isoform X1 [K10581; EC 2.3.2.24]
- 108610748: ubiquitin-conjugating enzyme E2Q-like protein CG4502 isoform X1 [K10582; EC 2.3.2.23]
- 108619255: ubiquitin-conjugating enzyme E2 Q2 isoform X1 [K10582; EC 2.3.2.23]
- 108613848: ubiquitin-conjugating enzyme E2 R2 [K02207; EC 2.3.2.23]
- 108616935: ubiquitin-conjugating enzyme E2 W [K10688; EC 2.3.2.23, 2.3.2.25]
- Bruce (108616388): baculoviral IAP repeat-containing protein 6 isoform X1 [K10586; EC 2.3.2.23]
- Ube3a (108612596): ubiquitin-protein ligase E3A [K10587; EC 2.3.2.26]
- 108612420: ubiquitin-protein ligase E3B [K10588; EC 2.3.2.26]
- 108617346: ubiquitin-protein ligase E3C [K10589; EC 2.3.2.26]
- Smurf (108616218): E3 ubiquitin-protein ligase Smurf1 [K04678; EC 2.3.2.26]
- Su(dx) (108611157): E3 ubiquitin-protein ligase Su(dx) [K05633; EC 2.3.2.26]
- ctrip (108621005): E3 ubiquitin-protein ligase TRIP12 isoform X1 [K10590; EC 2.3.2.26]
- Nedd4 (108612962): E3 ubiquitin-protein ligase Nedd-4 isoform X1 [K10591; EC 2.3.2.26]
- HUWE1 (108618013): uncharacterized protein LOC108618013 [K10592; EC 2.3.2.26]
- hyd (108620924): E3 ubiquitin-protein ligase hyd isoform X1 [K10593; EC 2.3.2.26]
- HERC2 (108619088): probable E3 ubiquitin-protein ligase HERC2 [K10595; EC 2.3.2.26]
- Herc4 (108613852): probable E3 ubiquitin-protein ligase HERC4 isoform X1 [K10615; EC 2.3.2.26]
- Ube4A (108610811): ubiquitin conjugation factor E4 A [K10596; EC 2.3.2.27]
- Ube4B (108611318): ubiquitin conjugation factor E4 B [K10597; EC 2.3.2.27]
- STUB1 (108611378): E3 ubiquitin-protein ligase CHIP [K09561; EC 2.3.2.27]
- 108617465: peptidyl-prolyl cis-trans isomerase-like 2 [K10598; EC 5.2.1.8]
- Prp19 (108615689): pre-mRNA-processing factor 19 [K10599; EC 2.3.2.27]
- 108609083: RING finger protein 37 [K10600; EC 2.3.2.27]
- Cbl (108612806): E3 ubiquitin-protein ligase CBL-B-B isoform X1 [K04707; EC 2.3.2.27]
- park (108613104): E3 ubiquitin-protein ligase parkin isoform X1 [K04556; EC 2.3.2.31]
- sinah (108613198): probable E3 ubiquitin-protein ligase sinah [K04506; EC 2.3.2.27]
- sina (108613199): E3 ubiquitin-protein ligase sina [K04506; EC 2.3.2.27]
- Traf6 (108617878): TNF receptor-associated factor 6 [K03175; EC 2.3.2.27]
- Rchy1 (108611290): RING finger and CHY zinc finger domain-containing protein 1 [K10144; EC 2.3.2.27]
- Diap2 (108617526): death-associated inhibitor of apoptosis 2 [K16060]
- Diap1 (108613678): death-associated inhibitor of apoptosis 1 [K16061]
- Su(var)2-10 (108615360): E3 SUMO-protein ligase PIAS2 isoform X1 [K04706; EC 2.3.2.-]
- sip3 (108608854): E3 ubiquitin-protein ligase HRD1 [K10601; EC 2.3.2.27]
- Fancl (108620870): E3 ubiquitin-protein ligase FANCL [K10606; EC 2.3.2.27]
- 108609727: RING-box protein 1-like [K03868; EC 2.3.2.32]
- Roc1b (108613301): RING-box protein 1B [K03868; EC 2.3.2.32]
- Roc1a (108618888): RING-box protein 1A [K03868; EC 2.3.2.32]
- 108620113: RING-box protein 1b-like [K03868; EC 2.3.2.32]
- Cul1 (108616909): cullin homolog 1 [K03347]
- 108612784: S-phase kinase-associated protein 1 [K03094]
- SkpB (108616343): S-phase kinase-associated protein 1 [K03094]
- 108618967: S-phase kinase-associated protein 1 [K03094]
- 108619563: S-phase kinase-associated protein 1-like [K03094]
- slmb (108621765): beta-TrCP isoform X1 [K03362]
- Skp2 (108621611): S-phase kinase-associated protein 2 [K03875]
- ago (108612480): F-box/WD repeat-containing protein 7 [K10260]
- Cul2 (108610474): cullin-2 [K03870]
- EloC (108615216): transcription elongation factor B polypeptide 1 [K03872]
- EloB (108621560): transcription elongation factor B polypeptide 2 [K03873]
- Vhl (108617486): protein Vhl [K03871]
- Cul3 (108611471): cullin-3-A isoform X1 [K03869]
- Keap1 (108608862): kelch-like ECH-associated protein 1 isoform X1 [K10456]
- Cul4 (108615730): cullin-4A [K10609]
- pic (108616778): DNA damage-binding protein 1 [K10610]
- abo (108617558): DET1 homolog [K10571]
- Cul5 (108612520): cullin-5 [K10612]
- lmgA (108611138): anaphase-promoting complex subunit 11 [K03358]
- mr (108616078): anaphase-promoting complex subunit 2 [K03349]
- fzy (108610289): cell division cycle protein 20 homolog [K03363]
- fzr (108618278): fizzy-related protein homolog [K03364]
- shtd (108618191): anaphase-promoting complex subunit 1 [K03348]
- Cdc27 (108613610): cell division cycle protein 27 homolog [K03350]
- APC4 (108619465): anaphase-promoting complex subunit 4 isoform X1 [K03351]
- ida (108613034): anaphase-promoting complex subunit 5 [K03352]
- Cdc16 (108621281): cell division cycle protein 16 homolog [K03353]
- APC7 (108619687): anaphase-promoting complex subunit 7 [K03354]
- 108610573: cell division cycle protein 23 homolog [K03355]
- APC10 (108620378): anaphase-promoting complex subunit 10 [K03357]
- 108617170: anaphase-promoting complex subunit 13 [K12456]
- 108617142: anaphase-promoting complex subunit 15 [K25228]
